Phytoene biosynthesis in Colletotrichum tanaceti

Class: Carotenoid biosynthesis. Proteins placed by automatic annotation (unreviewed entries).

Sub-pathway: all-trans-phytoene from geranylgeranyl diphosphate
Step 1 of 1: 15-cis-phytoene synthase (EC 2.5.1.32); lycopene beta-cyclase (EC 5.5.1.19). Genes: CTA1_4029 (A0A4U6XJQ4)
  2 (2E,6E,10E)-geranylgeranyl diphosphate = 15-cis-phytoene + 2 diphosphate [RHEA:34475]
  all-trans-lycopene = gamma-carotene [RHEA:32219]
  gamma-carotene = all-trans-beta-carotene [RHEA:32239]
